(S)-3-hydroxy-3-methylglutaryl-CoA degradation in Burkholderia thailandensis E264

Class: Metabolic intermediate metabolism. Proteins placed by automatic annotation (unreviewed entries).

Sub-pathway: acetoacetate from (S)-3-hydroxy-3-methylglutaryl-CoA
Step 1 of 1: hydroxymethylglutaryl-CoA lyase (EC 4.1.3.4). Genes: BTH_I0313 (Q2T1S8)
  (3S)-3-hydroxy-3-methylglutaryl-CoA = acetoacetate + acetyl-CoA [RHEA:24404]
